Organism: Cenchrus purpureus
Source: MapMan bin assignment (PLAZA 5.0)

Genes assigned to this bin (12):
GWHGAORA009085, GWHGAORA009086, GWHGAORA015627, GWHGAORA020370, GWHGAORA020389, GWHGAORA047184, GWHGAORA047185, GWHGAORA047198, GWHGAORA047199, GWHGAORA050319, GWHGAORA061948, GWHGAORA061977

MapMan bin: Nucleotide metabolism > purines > catabolism > guanosine deaminase (GSDA)
Identifier: 6.1.5.2
Parent bin: Nucleotide metabolism > purines > catabolism
